EMBL GEMs Cyclobacterium halophilum IBRC M 10761: Membrane Lipid Metabolism
Organism: Cyclobacterium halophilum IBRC M 10761
34 reactions and 13 genes.
The model file names no subsystems; reactions are grouped by the subsystem or pathway that their identifiers have in BiGG, VMH, KEGG or MetaCyc, so a group may be only a fragment of its pathway.

- 3-Oxododecanoyl-CoA + Coenzyme A => Acetyl-CoA + Decanoyl-CoA (n-C10:0CoA) in the cytosol. Acetyl-CoA C-acyltransferase (decanoyl-CoA) (r) (EC 2.3.1.9), no gene assigned.
- Acetyl-CoA + Butanoyl-CoA <=> 3-Oxohexanoyl-CoA + Coenzyme A in the cytosol. Acetyl-CoA C-acyltransferase (butanoyl-CoA) (r) (EC 2.3.1.9), encoded by WP_092170829.1.
- 3-Oxohexanoyl-CoA + H+ + Nicotinamide adenine dinucleotide - reduced <=> (S)-3-Hydroxyhexanoyl-CoA + Nicotinamide adenine dinucleotide in the cytosol. 3-hydroxyacyl-CoA dehydrogenase (3-oxohexanoyl-CoA) (EC 1.1.1.35), encoded by WP_092169885.1 or WP_092170831.1.
- (S)-3-Hydroxyhexanoyl-CoA <=> H2O + Trans-Hex-2-enoyl-CoA in the cytosol. 3-hydroxyacyl-CoA dehydratase (3-hydroxyhexanoyl-CoA) (EC 4.2.1.74), encoded by WP_092175873.1 or WP_092176674.1.
- Acetyl-CoA + Hexanoyl-CoA (n-C6:0CoA) <=> 3-Oxooctanoyl-CoA + Coenzyme A in the cytosol. Acetyl-CoA C-acyltransferase (hexanoyl-CoA) (r) (EC 2.3.1.9), encoded by WP_092170829.1.
- 3-Oxooctanoyl-CoA + H+ + Nicotinamide adenine dinucleotide - reduced <=> (S)-3-Hydroxyoctanoyl-CoA + Nicotinamide adenine dinucleotide in the cytosol. 3-hydroxyacyl-CoA dehydrogenase (3-oxooctanoyl-CoA) (EC 1.1.1.35), encoded by WP_092169885.1 or WP_092170831.1.
- (S)-3-Hydroxyoctanoyl-CoA <=> H2O + Trans-Oct-2-enoyl-CoA in the cytosol. 3-hydroxyacyl-CoA dehydratase (3-hydroxyoctanoyl-CoA) (EC 4.2.1.74), encoded by WP_092175873.1 or WP_092176674.1.
- Flavin adenine dinucleotide oxidized + Octanoyl-CoA (n-C8:0CoA) <=> Flavin adenine dinucleotide reduced + Trans-Oct-2-enoyl-CoA in the cytosol. Acyl-CoA dehydrogenase (octanoyl-CoA) (EC 1.3.99.3), no gene assigned.
- Acetyl-CoA + Octanoyl-CoA (n-C8:0CoA) <=> 3-Oxodecanoyl-CoA + Coenzyme A in the cytosol. Acetyl-CoA C-acyltransferase (octanoyl-CoA) (r) (EC 2.3.1.9), encoded by WP_092170829.1.
- 3-Oxodecanoyl-CoA + H+ + Nicotinamide adenine dinucleotide - reduced <=> (S)-3-Hydroxydecanoyl-CoA + Nicotinamide adenine dinucleotide in the cytosol. 3-hydroxyacyl-CoA dehydrogenase (3-oxodecanoyl-CoA) (EC 1.1.1.35), encoded by WP_092169885.1 or WP_092170831.1.
- (S)-3-Hydroxydecanoyl-CoA <=> Trans-Dec-2-enoyl-CoA + H2O in the cytosol. 3-hydroxyacyl-CoA dehydratase (3-hydroxydecanoyl-CoA) (EC 4.2.1.74), encoded by WP_092175873.1 or WP_092176674.1.
- Acetyl-CoA + Tetradecanoyl-CoA (n-C14:0CoA) <=> 3-Oxohexadecanoyl-CoA + Coenzyme A in the cytosol. Acetyl-CoA C-acyltransferase (tetradecanoyl-CoA) (r) (EC 2.3.1.9), encoded by WP_092170829.1.
- 3-Oxohexadecanoyl-CoA + H+ + Nicotinamide adenine dinucleotide - reduced <=> (S)-3-Hydroxyhexadecanoyl-CoA + Nicotinamide adenine dinucleotide in the cytosol. 3-hydroxyacyl-CoA dehydrogenase (3-oxohexadecanoyl-CoA) (EC 1.1.1.35), encoded by WP_092169885.1 or WP_092170831.1.
- (S)-3-Hydroxyhexadecanoyl-CoA <=> H2O + Trans-Hexadec-2-enoyl-CoA in the cytosol. 3-hydroxyacyl-CoA dehydratase (3-hydroxyhexadecanoyl-CoA) (EC 4.2.1.74), encoded by WP_092175873.1 or WP_092176674.1.
- Hexadecenoyl-CoA (n-C16:1CoA) <=> Trans-Hexadec-2-enoyl-CoA in the cytosol. 3-cis-2-trans-enoyl-CoA isomerase (EC 5.3.3.8), encoded by WP_092176674.1.
- 3-Oxooctadecanoyl-CoA + Coenzyme A <=> Acetyl-CoA + Palmitoyl-CoA (n-C16:0CoA) in the cytosol. Acetyl-CoA acyltransferase (hexadecanoyl-CoA), (r), no gene assigned.
- Acetyl-CoA + ATP + Bicarbonate => ADP + H+ + Malonyl-CoA + Phosphate in the cytosol. Acetyl-CoA carboxylase (EC 6.4.1.2), no gene assigned.
- Acyl carrier protein + Malonyl-CoA <=> Coenzyme A + Malonyl-[acyl-carrier protein] in the cytosol. Malonyl-CoA-ACP transacylase (EC 2.3.1.86), encoded by WP_010855324.1 and WP_092177699.1.
- Acetyl-ACP + H+ + Malonyl-[acyl-carrier protein] => Acyl carrier protein + Acetoacetyl-ACP + CO2 in the cytosol. Beta-ketoacyl-ACP synthase (EC 2.3.1.86), encoded by WP_092173911.1 or WP_092174650.1 or (WP_092169842.1 and WP_092174650.1).
- Acyl carrier protein + Acetyl-CoA <=> Acetyl-ACP + Coenzyme A in the cytosol. Acetyl-CoA ACP transacylase (EC 2.3.1.86), encoded by WP_092169842.1 or WP_092173911.1 or WP_092174530.1 or WP_092174650.1 or (WP_010855324.1 and WP_092174530.1).
- Acetyl-CoA + H+ + Malonyl-[acyl-carrier protein] => Acetoacetyl-ACP + CO2 + Coenzyme A in the cytosol. Beta-ketoacyl-ACP synthase (2) (EC 2.3.1.180), encoded by WP_092173911.1 or WP_092174530.1 or WP_092174650.1 or (WP_092169842.1 and WP_092174650.1).
- Dodecanoyl-ACP (n-C12:0ACP) + 2 H+ + Malonyl-[acyl-carrier protein] + Nicotinamide adenine dinucleotide phosphate - reduced => (R)-3-Hydroxytetradecanoyl-[acyl-carrier protein] + Acyl carrier protein + CO2 + Nicotinamide adenine dinucleotide phosphate in the cytosol. 3-hydroxy-myristoyl-ACP synthesis, encoded by (WP_092174650.1 and WP_092175621.1) or (WP_092169842.1 and WP_092171186.1 and WP_092174650.1) or (WP_092169842.1 and WP_092174650.1 and WP_092175621.1).
- H+ + Malonyl-[acyl-carrier protein] => Acetyl-ACP + CO2 in the cytosol. Malonyl-ACP decarboxylase (EC 4.1.1.87), encoded by WP_092173911.1 or WP_092174650.1.
- Dodecanoyl-CoA (n-C12:0CoA) + Flavin adenine dinucleotide oxidized => Trans-Dodec-2-enoyl-CoA + Flavin adenine dinucleotide reduced in the cytosol. Acyl-CoA dehydrogenase (dodecanoyl-CoA) (EC 1.3.99.3), no gene assigned.
- (S)-3-Hydroxydodecanoyl-CoA <=> Trans-Dodec-2-enoyl-CoA + H2O in the cytosol. 3-hydroxyacyl-CoA dehydratase (3-hydroxydodecanoyl-CoA) (EC 4.2.1.74), encoded by WP_092176674.1.
- Tetradecenoyl-CoA (n-C14:1CoA) <=> Trans-Tetradec-2-enoyl-CoA in the cytosol. 3-cis-2-trans-enoyl-CoA isomerase (EC 5.3.3.8), encoded by WP_092176674.1.
- (S)-3-Hydroxytetradecanoyl-CoA <=> H2O + Trans-Tetradec-2-enoyl-CoA in the cytosol. 3-hydroxyacyl-CoA dehydratase (3-hydroxytetradecanoyl-CoA) (EC 4.2.1.74), encoded by WP_092175873.1 or WP_092176674.1.
- Octadecenoyl-CoA (n-C18:1CoA) <=> Trans-Octadec-2-enoyl-CoA in the cytosol. 3-cis-2-trans-enoyl-CoA isomerase (EC 5.3.3.8), encoded by WP_092176674.1.
- (S)-3-Hydroxyoctadecanoyl-CoA <=> H2O + Trans-Octadec-2-enoyl-CoA in the cytosol. 3-hydroxyacyl-CoA dehydratase (3-hydroxyoctadecanoyl-CoA) (EC 4.2.1.134), encoded by WP_092176674.1.
- Acetoacetyl-CoA + H+ + Nicotinamide adenine dinucleotide - reduced <=> (S)-3-Hydroxybutanoyl-CoA + Nicotinamide adenine dinucleotide in the cytosol. 3-hydroxyacyl-CoA dehydrogenase (acetoacetyl-CoA) (EC 1.1.1.35), encoded by WP_092169885.1.
- (S)-3-Hydroxybutanoyl-CoA <=> Crotonoyl-CoA + H2O in the cytosol. 3-hydroxyacyl-CoA dehydratase (3-hydroxybutanoyl-CoA) (EC 4.2.1.55), encoded by WP_092176674.1.
- 3-Oxododecanoyl-CoA + H+ + Nicotinamide adenine dinucleotide - reduced <=> (S)-3-Hydroxydodecanoyl-CoA + Nicotinamide adenine dinucleotide in the cytosol. 3-hydroxyacyl-CoA dehydrogenase (3-oxododecanoyl-CoA) (EC 1.1.1.35), encoded by WP_092169885.1 or WP_092170831.1.
- 3-Oxotetradecanoyl-CoA + H+ + Nicotinamide adenine dinucleotide - reduced <=> (S)-3-Hydroxytetradecanoyl-CoA + Nicotinamide adenine dinucleotide in the cytosol. 3-hydroxyacyl-CoA dehydrogenase (3-oxotetradecanoyl-CoA) (EC 1.1.1.35), encoded by WP_092169885.1 or WP_092170831.1.
- 3-Oxooctadecanoyl-CoA + H+ + Nicotinamide adenine dinucleotide - reduced <=> (S)-3-Hydroxyoctadecanoyl-CoA + Nicotinamide adenine dinucleotide in the cytosol. 3-hydroxyacyl-CoA dehydrogenase (3-oxooctadecanoyl-CoA), peroxisomal (EC 1.1.1.35), encoded by WP_092169885.1.